Protein biosynthesis > organelle machinery > translation initiation
Selaginella moellendorffii, MapMan bin assignment (PLAZA 5.0)

Identifier: 17.7.3
Parent bin: Protein biosynthesis > organelle machinery
Child terms with annotated genes: Protein biosynthesis > organelle machinery > translation initiation > methionyl-tRNA formyltransferase (1); Protein biosynthesis > organelle machinery > translation initiation > initiation factor (IF-1) (1); Protein biosynthesis > organelle machinery > translation initiation > initiation factor (IF-2) (2); Protein biosynthesis > organelle machinery > translation initiation > initiation factor (IF-3) (2)

Protein biosynthesis > organelle machinery > translation initiation > methionyl-tRNA formyltransferase (1):
SMO147G0011

Protein biosynthesis > organelle machinery > translation initiation > initiation factor (IF-1) (1):
- SMO358G0035

Protein biosynthesis > organelle machinery > translation initiation > initiation factor (IF-2) (2):
SMO147G0028, SMO147G0248

Protein biosynthesis > organelle machinery > translation initiation > initiation factor (IF-3) (2):
- SMO353G0310
- SMO171G0119
